# Lipid metabolism > lipid degradation > fatty acid degradation > auxiliary degradation activities > acyl-CoA thioesterase

Organism: Calamus simplicifolius
Source: MapMan bin assignment (PLAZA 5.0)

Genes assigned to this bin (1):
- CALSI_Maker00026383

Identifier: 5.7.3.5.4
Parent bin: Lipid metabolism > lipid degradation > fatty acid degradation > auxiliary degradation activities
